Transport in TM7 phylum sp. oral taxon 952
Subsystem of 2572089.3 (emmamglass/Bacterial_Pathogens_GENRE_Database), a genome-scale metabolic model of TM7 phylum sp. oral taxon 952. It holds 43 reactions.
The model file names no subsystems; reactions are grouped by the subsystem or pathway that their identifiers have in BiGG, VMH, KEGG or MetaCyc, so a group may be only a fragment of its pathway.

1. Transport of dethiobiotin, mitochondrial
   Dethiobiotin [extracellular] <-> Dethiobiotin [cytosol]

2. magnesium (Mg+2) transport in/out via proton antiport (periplasm)
   2 H+ [extracellular] + Mg [extracellular] <-> 2 H+ [cytosol] + Mg [cytosol]

3. manganese transport in via proton symport, EC 2.A.55.-.-
   Mn2+ [extracellular] + H+ [extracellular] <-> Mn2+ [cytosol] + H+ [cytosol]

4. Fumarase
   H2O [extracellular] + Fumarate [extracellular] <-> L-Malate [cytosol]

5. phosphatidylserine mitochondrial  transport, yeast-specific
   ps_BS [extracellular] <-> ps_BS [cytosol]

6. Cotransport of L-histidine and H+
   2 L-Histidine [extracellular] + 2 H+ [extracellular] <-> 2 H+ [cytosol] + 2 L-Histidine [cytosol]

7. fumarate reductase, cytosolic/mitochondrial
   FADH2 [extracellular] + Fumarate [extracellular] -> FAD [cytosol] + Succinate [cytosol]

8. Co(III) Reductase: S. oneidensis
   2 Co3+ [extracellular] + mql7 [extracellular] <-> Menaquinone 7 [cytosol] + 2 H+ [cytosol] + 2 Co2+ [cytosol]

9. cobalt (Co+2) transport out via proton antiport (periplasm)
   H+ [extracellular] + Co2+ [extracellular] <-> H+ [cytosol] + Co2+ [cytosol]

10. Sulfite Reductase (menaquinone)
   Sulfite [extracellular] + H+ [extracellular] + 3 mql7 [extracellular] <-> 3 H2O [cytosol] + H+ [cytosol] + H2S [cytosol] + 3 Menaquinone 7 [cytosol]

11. Dipeptide transport (met-ala)
   L-met-L-ala [extracellular] <-> L-met-L-ala [cytosol]

12. L-Valine Transport In Via Sodium Symport
   L-Valine [extracellular] + Na+ [extracellular] <-> L-Valine [cytosol] + Na+ [cytosol]

13. Intracellular_FADH2_transport
   FADH2 [extracellular] <-> FADH2 [cytosol]

14. Mitochondrial thiamine pyrophosphate carrier 1
   TPP [extracellular] <-> TPP [cytosol]

15. glycerophoglycerol transport via diffusion (extracellular to periplasm)
   Glycerophosphoglycerol [extracellular] <-> Glycerophosphoglycerol [cytosol]

16. fatty acid peroxisomal transport
   hexacosanoate [extracellular] <-> hexacosanoate [cytosol]

17. 3-methyl-2-oxobutanoate transport, diffusion, mitochondrial
   3-Methyl-2-oxobutanoate [extracellular] <-> 3-Methyl-2-oxobutanoate [cytosol]

18. ATP-dependent permease AUS1
   Episterol [extracellular] <-> Episterol [cytosol]

19. 3Mop Reversible Trasport
   3MOP [extracellular] <-> 3MOP [cytosol]

20. Adp/Atp Transporter, Glyxoxysome
   3 H+ [extracellular] <-> ATP [cytosol] + ADP [cytosol] + 3 H+ [cytosol]

21. calcium transport in/out via proton antiporter, EC 2.A.19.-.-
   Ca2+ [extracellular] + H+ [extracellular] <-> Ca2+ [cytosol] + H+ [cytosol]

22. L-tyrosine transport via diffusion (extracellular to periplasm)
   L-Tyrosine [extracellular] <-> L-Tyrosine [cytosol]

23. Aspartate transport via proton symport (2 H) (periplasm)
   L-Aspartate [extracellular] + 2 H+ [extracellular] <-> L-Aspartate [cytosol] + 2 H+ [cytosol]

24. sodium independent glutamine/arginine exchange
   L-Arginine [extracellular] + L-Glutamine [extracellular] <-> L-Arginine [cytosol] + L-Glutamine [cytosol]

25. -
   L-Glutamate [extracellular] + L-Proline [extracellular] <-> L-Glutamate [cytosol] + L-Proline [cytosol]

26. Trans-Rxnbwi-115637.Ce.Maizeexp.Pro_Pro
   H+ [extracellular] + L-Proline [extracellular] <-> H+ [cytosol] + L-Proline [cytosol]

27. Trans-Rxnbwi-115637.Ce.Maizeexp.Asn_Asn
   H+ [extracellular] + L-Asparagine [extracellular] <-> H+ [cytosol] + L-Asparagine [cytosol]

28. Cotransport of L-glycine and H+
   2 Glycine [extracellular] + 2 H+ [extracellular] <-> 2 Glycine [cytosol] + 2 H+ [cytosol]

29. D-Glucose Transport Via Pep:Pyr Pts
   D-Glucose [extracellular] + Phosphoenolpyruvate [cytosol] -> Pyruvate [cytosol] + D-glucose-6-phosphate [cytosol]

30. tryptophan uptake
   L-Tryptophan [extracellular] <-> L-Tryptophan [cytosol]

31. Cotransport of L-leucine and H+
   2 H+ [extracellular] + 2 L-Leucine [extracellular] <-> 2 H+ [cytosol] + 2 L-Leucine [cytosol]

32. Phosphate Transport In/Out Via Three Na+ Symporter, EC 2.A.58.-.-
   Phosphate [extracellular] + 3 Na+ [extracellular] <-> Phosphate [cytosol] + 3 Na+ [cytosol]

33. Cotransport of L-methionine and H+
   2 L-Methionine [extracellular] + 2 H+ [extracellular] <-> 2 L-Methionine [cytosol] + 2 H+ [cytosol]

34. Light_rxn_2
   3 ADP [cytosol] + 3 Phosphate [extracellular] + 14 H+ [extracellular] <-> 3 H2O [cytosol] + 3 ATP [cytosol] + 11 H+ [cytosol]

35. Cotransport of L-alanine and H+
   2 L-Alanine [extracellular] + 2 H+ [extracellular] <-> 2 L-Alanine [cytosol] + 2 H+ [cytosol]

36. Trans-Rxnbwi-115637.Ce.Maizeexp.Thr_Thr
   H+ [extracellular] + L-Threonine [extracellular] <-> H+ [cytosol] + L-Threonine [cytosol]

37. Nitrogen exchange, diffusion
   N2 [extracellular] <-> N2 [cytosol]

38. Cotransport of L-serine and H+
   2 L-Serine [extracellular] + 2 H+ [extracellular] <-> 2 L-Serine [cytosol] + 2 H+ [cytosol]

39. L-isoleucine transport via diffusion (extracellular to periplasm)
   L-Isoleucine [extracellular] <-> L-Isoleucine [cytosol]

40. Chloride/Proton Antiport
   2 Cl- [extracellular] + H+ [extracellular] <-> H+ [cytosol] + 2 Cl- [cytosol]

41. Cotransport of L-cysteine and H+
   2 H+ [extracellular] + 2 L-Cysteine [extracellular] <-> 2 H+ [cytosol] + 2 L-Cysteine [cytosol]

42. L-lysine transport via diffusion (extracellular to periplasm)
   L-Lysine [extracellular] <-> L-Lysine [cytosol]

43. Cotransport of L-phenylalanine and H+
   2 L-Phenylalanine [extracellular] + 2 H+ [extracellular] <-> 2 L-Phenylalanine [cytosol] + 2 H+ [cytosol]